One subsystem of EMBL GEMs Thermaerobacter marianensis DSM 12885, a genome-scale metabolic model of Thermaerobacter marianensis DSM 12885: 4 reactions and 2 genes.
The model file names no subsystems; reactions are grouped by the subsystem or pathway that their identifiers have in BiGG, VMH, KEGG or MetaCyc, so a group may be only a fragment of its pathway.

1. Aldehyde dehydrogenase  propanal  NAD
   H2O + NAD+ + Propanal → 2 H+ + NADH + Propionate (n-C3:0)  (cytosol)
   Genes: WP_042501859.1

2. Aldehyde dehydrogenase  aminoacetaldehyde  NAD
   H2O + NAD+ + Aminoacetaldehyde → Glycine + H+ + NADH  (cytosol)
   Genes: WP_042501859.1

3. Aldehyde dehydrogenase  hexanal  NAD, EC 1.2.1.3, 1.2.1.36, 1.2.1.48
   H2O + NAD+ + Hexanal → 2 H+ + Hexanoate (n-C6:0) + NADH  (cytosol)
   Genes: WP_042501859.1

4. Methyl cis aconitase
   2-Methylcitrate ⇌ Methylisocitrate  (cytosol)
   Genes: WP_042502108.1

Subsystem: Carbohydrates and related molecules